# Galactose metabolism - Candidatus Bipolaricaulis sibiricus
KEGG pathway bih00052
Organism: Candidatus Bipolaricaulis sibiricus (Prokaryotes > Bacteria > Bacteria incertae sedis > Bipolaricaulis)
Projected from a reference pathway through KEGG orthologs, so not all of it need apply to this organism.
Class: Metabolism > Carbohydrate metabolism

## Reactions
UDP-alpha-D-galactose <=> UDP-glucose. UDP-glucose <=> UDP-alpha-D-galactose (R00291, EC 5.1.3.2). Catalysed by UDP-glucose 4-epimerase: BIP78_0598.
D-Tagatose 6-phosphate <=> D-Tagatose 1,6-bisphosphate. D-Tagatose 6-phosphate + ATP <=> D-Tagatose 1,6-bisphosphate + ADP (R03236, EC 2.7.1.11). Catalysed by 6-phosphofructokinase 1: BIP78_0547; ATP-dependent phosphofructokinase / diphosphate-dependent phosphofructokinase: BIP78_0947.
D-Tagatose 6-phosphate <=> D-Tagatose 1,6-bisphosphate. CTP + D-Tagatose 6-phosphate <=> CDP + D-Tagatose 1,6-bisphosphate (R03237, EC 2.7.1.11). Catalysed by 6-phosphofructokinase 1: BIP78_0547.
D-Tagatose 6-phosphate <=> D-Tagatose 1,6-bisphosphate. UTP + D-Tagatose 6-phosphate <=> UDP + D-Tagatose 1,6-bisphosphate (R03238, EC 2.7.1.11). Catalysed by 6-phosphofructokinase 1: BIP78_0547.
D-Tagatose 6-phosphate <=> D-Tagatose 1,6-bisphosphate. ITP + D-Tagatose 6-phosphate <=> IDP + D-Tagatose 1,6-bisphosphate (R03239, EC 2.7.1.11). Catalysed by 6-phosphofructokinase 1: BIP78_0547.
alpha-D-Glucose <=> alpha-D-Glucose 6-phosphate. ATP + alpha-D-Glucose <=> ADP + alpha-D-Glucose 6-phosphate (R01786, EC 2.7.1.2). Catalysed by glucokinase: BIP78_0644.
